Pathway: Nitrogen metabolism - Cysteiniphilum sp. QT6929
KEGG pathway cys00910
Organism: Cysteiniphilum sp. QT6929 (Prokaryotes > Bacteria > other Gammaproteobacteria > Cysteiniphilum)
The steps and any description are KEGG's general ones. This genome's genes are matched to them by orthology.
Class: Metabolism > Energy metabolism

[Reactions]
* Ammonia => L-Glutamine. ATP + L-Glutamate + Ammonia <=> ADP + Orthophosphate + L-Glutamine (R00253, EC 6.3.1.2). Catalysed by glutamine synthetase: glnA (NYP54_06480).
* L-Glutamate <=> Ammonia. L-Glutamate + NAD+ + H2O <=> 2-Oxoglutarate + Ammonia + NADH + H+ (R00243, EC 1.4.1.2). Catalysed by glutamate dehydrogenase: NYP54_00655.
* CO2 => HCO3-. HCO3- + H+ <=> CO2 + H2O (R10092, EC 4.2.1.1). Catalysed by carbonic anhydrase: can (NYP54_03635).
